L-asparagine biosynthesis in Homo sapiens

Class: Amino-acid biosynthesis. Proteins placed by automatic annotation (unreviewed entries).

Sub-pathway: L-asparagine from L-aspartate (L-Gln route)
Step 1 of 1: asparagine synthase (glutamine-hydrolyzing) (EC 6.3.5.4). Genes: B4DY32, ASNS (F8WEJ5)
  L-aspartate + L-glutamine + ATP + H2O = L-asparagine + L-glutamate + AMP + diphosphate + H(+) [RHEA:12228]
